A KEGG organism pathway
Organism: Hordeum vulgare subsp. vulgare (domesticated barley) (Eukaryotes > Plants > Monocots > Grass family)
Genes are placed on KEGG's reference pathway by orthology. The organism may not use every step.

Reaction sequence 1 (genes listed for only part of it):
(1) L-Methionine => S-Adenosyl-L-methionine. Reaction R00177. No gene is listed for this step.
(2) S-Adenosyl-L-methionine => Nicotianamine. Reaction R00075. No gene is listed for this step.
(3) Nicotianamine => 3''-Deamino-3''-oxonicotianamine. Nicotianamine + 2-Oxoglutarate <=> 3''-Deamino-3''-oxonicotianamine + L-Glutamate (R07277, EC 2.6.1.80). Catalysed by nicotianamine aminotransferase: 123445116, 123445125.
(4) 3''-Deamino-3''-oxonicotianamine => 2'-Deoxymugineic acid. 2'-Deoxymugineic acid + NAD+ <=> 3''-Deamino-3''-oxonicotianamine + NADH + H+ (R07141, EC 1.1.1.285). Catalysed by 3''-deamino-3''-oxonicotianamine reductase: 123426847, 123426848, 123428993, 123449210. Alternatively: 2'-Deoxymugineic acid + NADP+ <=> 3''-Deamino-3''-oxonicotianamine + NADPH + H+ (R07142, EC 1.1.1.285). Catalysed by 3''-deamino-3''-oxonicotianamine reductase: 123426847, 123426848, 123428993, 123449210.
(5) 2'-Deoxymugineic acid => Mugineic acid. 2'-Deoxymugineic acid + 2-Oxoglutarate + Oxygen <=> Mugineic acid + Succinate + CO2 (R07185, EC 1.14.11.24). Catalysed by 2'-deoxymugineic-acid 2'-dioxygenase / mugineic-acid 3-dioxygenase: 123407822, 123410421, 123410423, 123410461, 123410928, 123410966, 123414797, 123440637, 123445073, 123447294, 123447296, 123447297, 123447561, 123450837.
(6) Mugineic acid => 3-Epihydroxymugineic acid. Mugineic acid + 2-Oxoglutarate + Oxygen <=> 3-Epihydroxymugineic acid + Succinate + CO2 (R07186, EC 1.14.11.25). Catalysed by 2'-deoxymugineic-acid 2'-dioxygenase / mugineic-acid 3-dioxygenase: 123407822, 123410421, 123410423, 123410461, 123410928, 123410966, 123414797, 123440637, 123445073, 123447294, 123447296, 123447297, 123447561, 123450837.
(7) From the product of step 4: 2'-Deoxymugineic acid => 3-Epihydroxy-2'-deoxymugineic acid. 2'-Deoxymugineic acid + 2-Oxoglutarate + Oxygen <=> 3-Epihydroxy-2'-deoxymugineic acid + Succinate + CO2 (R07187, EC 1.14.11.25). Catalysed by 2'-deoxymugineic-acid 2'-dioxygenase / mugineic-acid 3-dioxygenase: 123407822, 123410421, 123410423, 123410461, 123410928, 123410966, 123414797, 123440637, 123445073, 123447294, 123447296, 123447297, 123447561, 123450837.
(8) 3-Epihydroxy-2'-deoxymugineic acid => 3-Epihydroxymugineic acid. 3-Epihydroxy-2'-deoxymugineic acid + 2-Oxoglutarate + Oxygen <=> 3-Epihydroxymugineic acid + Succinate + CO2 (R12826, EC 1.14.11.24). Catalysed by 2'-deoxymugineic-acid 2'-dioxygenase / mugineic-acid 3-dioxygenase: 123407822, 123410421, 123410423, 123410461, 123410928, 123410966, 123414797, 123440637, 123445073, 123447294, 123447296, 123447297, 123447561, 123450837.

Further reactions:
- Indoleglycerol phosphate => Indole. Indoleglycerol phosphate <=> Indole + D-Glyceraldehyde 3-phosphate (R02340, EC 4.1.2.8). Catalysed by indole-3-glycerol-phosphate lyase: 123397235, 123442434, 123452720.
- Indolin-2-one => 3-Hydroxyindolin-2-one. Indolin-2-one + [Reduced NADPH---hemoprotein reductase] + Oxygen <=> 3-Hydroxyindolin-2-one + [Oxidized NADPH---hemoprotein reductase] + H2O (R07421, EC 1.14.14.157). Catalysed by indolin-2-one monooxygenase: 123430789.
- DIBOA => DIBOA-glucoside. UDP-glucose + DIBOA <=> UDP + DIBOA-glucoside (R07426, EC 2.4.1.202). Catalysed by UDP-glucosyltransferase BX8/BX9: 123401928, 123412582, 123441054, 123453109.
- cis-beta-D-Glucosyl-2-hydroxycinnamate => cis-2-Hydroxycinnamate. cis-beta-D-Glucosyl-2-hydroxycinnamate + H2O <=> cis-2-Hydroxycinnamate + D-Glucose (R04998, EC 3.2.1.21). Catalysed by beta-glucosidase: 123399848, 123412946, 123440401, 123445336; beta-glucosidase: 123398362; beta-glucosidase: 123447343, 123447344.

This pathway is Biosynthesis of various plant secondary metabolites - Hordeum vulgare subsp. vulgare (domesticated barley).
KEGG pathway hvg00999
Class: Metabolism > Biosynthesis of other secondary metabolites
